Mycolic acid biosynthesis - Roseovarius phycicola
KEGG pathway rphc00074
Organism: Roseovarius phycicola (Prokaryotes > Bacteria > Alphaproteobacteria > Roseovarius)
Genes are placed on KEGG's reference pathway by orthology. The organism may not use every step.
Only part of this genome's gene assignments is listed here.
Class: Metabolism > Lipid metabolism

Mycolic acids are alpha-alkyl, beta-hydroxy long-chain fatty acids, which are essential components of the cell walls of mycobacteria and related bacteria such as Nocardia and Rhodococcus. The structures of mycolic acids are composed of a meromycolic chain and an alpha-branch. Functional groups and carbon chain lengths vary depending on the genus, species and strain levels of bacteria. Corynebacteria also synthesize mycolic acids, called corynomycolic acids, which are shorter and less modified than mycobacterial mycolic acids. In mycobacteria, the biosynthetic pathway starts with de novo synthesis and elongation of fatty acids by FAS I and FAS II, respectively. FAS II products undergo further elongation, desaturation and modification to produce meromycolic acids, while carboxylation of very-long-chain acyl-CoA further elongated by FAS I yields carboxyacyl-CoA (alpha-branch). Mycolic beta-ketoester formed by condensation of the activated meromycolic chain and the carboxylated acyl chain, upon reduction, leads to the mature mycolate, TMM (trehalose monomycolate). Mycolyltransferase (Ag85) then catalyzes the transfer of a mycolate from TMM to the cell wall arabinogalactan and to other TMMs to form mAGP and TDM (trehalose dimycolate), respectively.

## Reactions
  Malonyl-CoA + Acyl-carrier protein => Malonyl-[acyl-carrier protein]. Malonyl-CoA + Acyl-carrier protein <=> CoA + Malonyl-[acyl-carrier protein] (R01626, EC 2.3.1.39). Catalysed by [acyl-carrier-protein] S-malonyltransferase: fabD (RZ517_04765).
  Apo-[acyl-carrier protein] => Acyl-carrier protein. CoA + Apo-[acyl-carrier protein] <=> Adenosine 3',5'-bisphosphate + Acyl-carrier protein (R01625, EC 2.7.8.7). Catalysed by holo-[acyl-carrier protein] synthase: acpS (RZ517_16235).
